Organism: Acidianus infernus. Proteins placed by automatic annotation (unreviewed entries).

Other members. Genes: glyA (D1867_01660, A0A6A9QL67)

Pathway: glycine biosynthesis (amino-acid biosynthesis) in Acidianus infernus.
